Disease: Vaginal Neoplasms
Species: Mus musculus
Database: Rat Genome Database disease ontology annotations
Description: Tumors or cancer of the VAGINA.
Identifier: DOID:9006698
Synonyms: neoplasm of vagina; Vaginal Neoplasm; vaginal tumor; Vagina Neoplasm; vagina neoplasms
Parent terms: is a vaginal disease; is a Female Genital Neoplasms
Evidence codes: ISO sequence orthology

Genes annotated directly (2):
- Il2 (interleukin 2): ISO from CTD PMID:15577323
- Ifna1 (interferon alpha 1): ISO from CTD PMID:15577323
